Zeatin biosynthesis - Phoenix dactylifera (date palm)
KEGG pathway pda00908
Organism: Phoenix dactylifera (date palm) (Eukaryotes > Plants > Monocots > Palm family)
Derived from the reference map by orthology, which does not show that the pathway is active here.
Class: Metabolism > Metabolism of terpenoids and polyketides

Zeatin is a member of the cytokinin family, a class of phytohormones involved in various processes of growth and development in plants. Most abundant cytokinins are adenine-type, where the N6 position of adenine is substituted with an isoprenoid, such as in zeatin, or an aromatic side chain, such as in kinetin. Zeatin can be synthesized in two different pathways: the tRNA pathway and the AMP pathway. In the tRNA pathway zeatin is a recycled product of isopentenylated tRNAs. In the AMP pathway zeatin is synthesized from an isopentenyl donor, dimethylallyl diphosphate (DMAPP), and AMP, ADP, or ATP by isopentenyltransferases. After synthesis cytokinins can be glucosylated.

## Reactions
- Dimethylallyl diphosphate + tRNA => tRNA containing 6-isopentenyladenosine. Dimethylallyl diphosphate + tRNA adenine <=> Diphosphate + tRNA containing 6-isopentenyladenosine (R01122, EC 2.5.1.75). Catalysed by tRNA dimethylallyltransferase: IPT9 (103722625), IPT2 (103719840).
- UDP-glucose + cis-Zeatin => O-beta-D-Glucopyranosyl-cis-zeatin + UDP. UDP-glucose + cis-Zeatin <=> UDP + O-beta-D-Glucopyranosyl-cis-zeatin (R07260, EC 2.4.1.215). Catalysed by cis-zeatin O-glucosyltransferase: 103710326, 103720504, 103719376, 120110883.
- Dimethylallyl diphosphate + AMP => N6-(delta2-Isopentenyl)-adenosine 5'-monophosphate. Dimethylallyl diphosphate + AMP <=> Diphosphate + N6-(delta2-Isopentenyl)-adenosine 5'-monophosphate (R04038, EC 2.5.1.27). Catalysed by adenylate dimethylallyltransferase (cytokinin synthase): 103708034, 103717091, 103718073, 103712809, 103705113, 120103908, 120104567, 120104568, 120104574, 120104575, 120112961.
- N6-(delta2-Isopentenyl)-adenosine 5'-monophosphate => trans-Zeatin riboside monophosphate. N6-(delta2-Isopentenyl)-adenosine 5'-monophosphate + [Reduced NADPH---hemoprotein reductase] + Oxygen <=> trans-Zeatin riboside monophosphate + [Oxidized NADPH---hemoprotein reductase] + H2O (R08055). Catalysed by cytokinin trans-hydroxylase: 103715342.
- Dihydrozeatin + UDP-glucose => UDP + Dihydrozeatin-O-glucoside. Dihydrozeatin + UDP-glucose <=> Dihydrozeatin-O-glucoside + UDP (R08076, EC 2.4.1.-). Catalysed by UDP-glucosyltransferase 73C: 103723561, 103723563, 103708833, 103708804, 103695534, 103708832.
- N6-(Delta2-Isopentenyl)-adenine => 3-Methyl-2-butenal + Adenine. N6-(Delta2-Isopentenyl)-adenine + H2O + Acceptor <=> Adenine + 3-Methyl-2-butenal + Reduced acceptor (R05708, EC 1.5.99.12). Catalysed by cytokinin dehydrogenase: 103724327, 103711747, 103712017, 103704900, 103703401, 103717796, 103712865, 103718641, 103724330, 103722846, 103696789, 120105956.
- Dimethylallyl diphosphate + ATP => Isopentenyladenosine-5'-triphosphate. Dimethylallyl diphosphate + ATP <=> Isopentenyladenosine-5'-triphosphate + Diphosphate (R08051, EC 2.5.1.112). Catalysed by adenylate dimethylallyltransferase (cytokinin synthase): 103708034, 103717091, 103718073, 103712809, 103705113, 120103908, 120104567, 120104568, 120104574, 120104575, 120112961.
- Isopentenyladenosine-5'-triphosphate => trans-Zeatin riboside triphosphate. Isopentenyladenosine-5'-triphosphate + [Reduced NADPH---hemoprotein reductase] + Oxygen <=> trans-Zeatin riboside triphosphate + [Oxidized NADPH---hemoprotein reductase] + H2O (R08053). Catalysed by cytokinin trans-hydroxylase: 103715342.
- Isopentenyladenosine-5'-diphosphate => trans-Zeatin riboside diphosphate. Isopentenyladenosine-5'-diphosphate + [Reduced NADPH---hemoprotein reductase] + Oxygen <=> trans-Zeatin riboside diphosphate + [Oxidized NADPH---hemoprotein reductase] + H2O (R08054). Catalysed by cytokinin trans-hydroxylase: 103715342.
- Dimethylallyl diphosphate + ADP => Isopentenyladenosine-5'-diphosphate. Dimethylallyl diphosphate + ADP <=> Isopentenyladenosine-5'-diphosphate + Diphosphate (R08052, EC 2.5.1.112). Catalysed by adenylate dimethylallyltransferase (cytokinin synthase): 103708034, 103717091, 103718073, 103712809, 103705113, 120103908, 120104567, 120104568, 120104574, 120104575, 120112961.
